# Aminoacyl-tRNA biosynthesis - Dendronephthya gigantea (soft corals)
KEGG pathway dgt00970
Organism: Dendronephthya gigantea (soft corals) (Eukaryotes > Animals > other Eumetazoa > Cnidarians)
The steps and any description are KEGG's general ones. This genome's genes are matched to them by orthology.
Class: Genetic Information Processing > Translation

Reactions
L-Tyrosine => L-Tyrosyl-tRNA(Tyr). ATP + L-Tyrosine + tRNA(Tyr) <=> AMP + Diphosphate + L-Tyrosyl-tRNA(Tyr) (R02918, EC 6.1.1.1). Catalysed by tyrosyl-tRNA synthetase: 114537242.
L-Alanine => L-Alanyl-tRNA. ATP + L-Alanine + tRNA(Ala) <=> AMP + Diphosphate + L-Alanyl-tRNA (R03038, EC 6.1.1.7). Catalysed by alanyl-tRNA synthetase: 114516481.
L-Arginine => L-Arginyl-tRNA(Arg). ATP + L-Arginine + tRNA(Arg) <=> AMP + Diphosphate + L-Arginyl-tRNA(Arg) (R03646, EC 6.1.1.19). Catalysed by arginyl-tRNA synthetase: 114521264.
L-Asparagine => L-Asparaginyl-tRNA(Asn). ATP + L-Asparagine + tRNA(Asn) <=> AMP + Diphosphate + L-Asparaginyl-tRNA(Asn) (R03648, EC 6.1.1.22). Catalysed by asparaginyl-tRNA synthetase: 114539561, 114539681.
L-Cysteine => L-Cysteinyl-tRNA(Cys). ATP + L-Cysteine + tRNA(Cys) <=> AMP + Diphosphate + L-Cysteinyl-tRNA(Cys) (R03650, EC 6.1.1.16). Catalysed by cysteinyl-tRNA synthetase: 114525895.
L-Glutamine => Glutaminyl-tRNA. ATP + L-Glutamine + tRNA(Gln) <=> AMP + Diphosphate + Glutaminyl-tRNA (R03652, EC 6.1.1.18). Catalysed by glutaminyl-tRNA synthetase: 114530673.
Glycine => Glycyl-tRNA(Gly). ATP + Glycine + tRNA(Gly) <=> AMP + Diphosphate + Glycyl-tRNA(Gly) (R03654, EC 6.1.1.14). Catalysed by glycyl-tRNA synthetase: 114516052.
L-Histidine => L-Histidyl-tRNA(His). ATP + L-Histidine + tRNA(His) <=> AMP + Diphosphate + L-Histidyl-tRNA(His) (R03655, EC 6.1.1.21). Catalysed by histidyl-tRNA synthetase: 114526175.
L-Isoleucine => L-Isoleucyl-tRNA(Ile). ATP + L-Isoleucine + tRNA(Ile) <=> AMP + Diphosphate + L-Isoleucyl-tRNA(Ile) (R03656, EC 6.1.1.5). Catalysed by isoleucyl-tRNA synthetase: 114528106.
L-Leucine => L-Leucyl-tRNA. ATP + L-Leucine + tRNA(Leu) <=> AMP + Diphosphate + L-Leucyl-tRNA (R03657, EC 6.1.1.4). Catalysed by leucyl-tRNA synthetase: 114527588.
L-Lysine => L-Lysyl-tRNA. ATP + L-Lysine + tRNA(Lys) <=> AMP + Diphosphate + L-Lysyl-tRNA (R03658, EC 6.1.1.6). Catalysed by lysyl-tRNA synthetase, class II: 114517250.
L-Methionine => L-Methionyl-tRNA. ATP + L-Methionine + tRNA(Met) <=> AMP + Diphosphate + L-Methionyl-tRNA (R03659, EC 6.1.1.10). Catalysed by methionyl-tRNA synthetase: 114518004.
L-Methionyl-tRNA + 10-Formyltetrahydrofolate <=> Tetrahydrofolate + N-Formylmethionyl-tRNA (R03940, EC 2.1.2.9). Catalysed by methionyl-tRNA formyltransferase: 114525497.
L-Phenylalanine => L-Phenylalanyl-tRNA(Phe). ATP + L-Phenylalanine + tRNA(Phe) <=> AMP + Diphosphate + L-Phenylalanyl-tRNA(Phe) (R03660, EC 6.1.1.20). Catalysed by phenylalanyl-tRNA synthetase alpha chain: 114527136, 114529274; phenylalanyl-tRNA synthetase beta chain: 114518111.
L-Proline => L-Prolyl-tRNA(Pro). ATP + L-Proline + tRNA(Pro) <=> AMP + Diphosphate + L-Prolyl-tRNA(Pro) (R03661, EC 6.1.1.15). Catalysed by bifunctional glutamyl/prolyl-tRNA synthetase: 114517403.
L-Serine => L-Seryl-tRNA(Ser). ATP + L-Serine + tRNA(Ser) <=> AMP + Diphosphate + L-Seryl-tRNA(Ser) (R03662, EC 6.1.1.11). Catalysed by seryl-tRNA synthetase: 114524697.
L-Threonine => L-Threonyl-tRNA(Thr). ATP + L-Threonine + tRNA(Thr) <=> AMP + Diphosphate + L-Threonyl-tRNA(Thr) (R03663, EC 6.1.1.3). Catalysed by threonyl-tRNA synthetase: 114529446.
L-Tryptophan => L-Tryptophanyl-tRNA(Trp). ATP + L-Tryptophan + tRNA(Trp) <=> AMP + Diphosphate + L-Tryptophanyl-tRNA(Trp) (R03664, EC 6.1.1.2). Catalysed by tryptophanyl-tRNA synthetase: 114519908.
L-Valine => L-Valyl-tRNA(Val). ATP + L-Valine + tRNA(Val) <=> AMP + Diphosphate + L-Valyl-tRNA(Val) (R03665, EC 6.1.1.9). Catalysed by valyl-tRNA synthetase: 114530864.
L-Aspartate => L-Aspartyl-tRNA(Asp). tRNA(Asp) + L-Aspartate + ATP <=> L-Aspartyl-tRNA(Asp) + Diphosphate + AMP (R05577, EC 6.1.1.12). Catalysed by aspartyl-tRNA synthetase: 114530276.
L-Glutamate => L-Glutamyl-tRNA(Glu). tRNA(Glu) + L-Glutamate + ATP <=> L-Glutamyl-tRNA(Glu) + Diphosphate + AMP (R05578, EC 6.1.1.17). Catalysed by bifunctional glutamyl/prolyl-tRNA synthetase: 114517403.
L-Serine => L-Seryl-tRNA(Sec). ATP + L-Serine + tRNA(Sec) <=> AMP + Diphosphate + L-Seryl-tRNA(Sec) (R08218, EC 6.1.1.11). Catalysed by seryl-tRNA synthetase: 114524697.
L-Seryl-tRNA(Sec) => O-Phosphoseryl-tRNA(Sec). L-Seryl-tRNA(Sec) + ATP <=> O-Phosphoseryl-tRNA(Sec) + ADP (R08223, EC 2.7.1.164). Catalysed by O-phosphoseryl-tRNA(Sec) kinase: 114515894.
O-Phosphoseryl-tRNA(Sec) => L-Selenocysteinyl-tRNA(Sec). O-Phosphoseryl-tRNA(Sec) + Selenophosphoric acid + H2O <=> L-Selenocysteinyl-tRNA(Sec) + 2 Orthophosphate (R08224, EC 2.9.1.2). Catalysed by O-phospho-L-seryl-tRNASec:L-selenocysteinyl-tRNA synthase: 114536075.

Other genes on the map
tRNA-Met: tRNA-Met [K14230]
